Metabolism of xenobiotics by cytochrome P450 in Citrobacter sedlakii
Subsystem of 67826.48 (emmamglass/ProbioticsAndWomensHealth), a genome-scale metabolic model of Citrobacter sedlakii. It holds 20 reactions and 18 genes.
The model file names no subsystems; reactions are grouped by the subsystem or pathway that their identifiers have in BiGG, VMH, KEGG or MetaCyc, so a group may be only a fragment of its pathway.
The model names genes by KEGG entries, such as cyo:CD187_11385. These are probably homologs, not this organism's own genes.

- Chloral hydrate + NADH + H+ ⇌ Trichloroethanol + H2O + NAD in the cytosol. Trichloroethanol:NAD+ oxidoreductase (EC 1.1.1.1), encoded by cyo:CD187_11385 or ddh:Desde_3570 or trb:HB776_05105 or hya:HY04AAS1_1631 or cro:ROD_38501.
- 2,3-Epoxyaflatoxin B1 + GSH ⇌ Aflatoxin B1exo-8,9-epoxide-GSH in the cytosol. glutathione-S-transferase (EC 2.5.1.18), encoded by non:NOS3756_01140 or hoh:Hoch_1299 or cfar:CI104_17645 or hsi:BOX17_13615 or cama:F384_06540 or sjp:SJA_C1-19860 or thk:CCZ27_17720 or cro:ROD_34491 or mln:A9174_03935 or fes:HER31_12550 or mrm:A7982_02346 or cthe:Chro_0852 or caf:AL524_18405.
- 2,2-Dichlorooxirane + GSH ⇌ 2-(S-Glutathionyl)acetyl chloride + Cl- + H+ in the cytosol. 1,1-Dichloroethylene-Epoxide:Glutathione S-(Chloroepoxyethyl)Transferase [2-(S-Glutathionyl)Acetyl-Chloride-Forming] (EC 2.5.1.18), encoded by non:NOS3756_01140 or hoh:Hoch_1299 or cfar:CI104_17645 or hsi:BOX17_13615 or cama:F384_06540 or sjp:SJA_C1-19860 or thk:CCZ27_17720 or cro:ROD_34491 or mln:A9174_03935 or fes:HER31_12550 or mrm:A7982_02346 or cthe:Chro_0852 or caf:AL524_18405.
- TCE + GSH ⇌ DCVG + H+ + Cl- in the cytosol. Trichloroethene:Glutathione S-(1,2-Dichlorovinyl)Transferase (EC 2.5.1.18), encoded by non:NOS3756_01140 or hoh:Hoch_1299 or cfar:CI104_17645 or hsi:BOX17_13615 or cama:F384_06540 or sjp:SJA_C1-19860 or thk:CCZ27_17720 or cro:ROD_34491 or mln:A9174_03935 or fes:HER31_12550 or mrm:A7982_02346 or cthe:Chro_0852 or caf:AL524_18405.
- GSH + 2-(S-Glutathionyl)acetyl chloride ⇌ 2-(S-Glutathionyl)acetyl glutathione + H+ + Cl- in the cytosol. 2-(S-Glutathionyl)Acetyl-Chloride:Glutathione 2-(S-Glutathionyl)Acetyltransferase (EC 2.5.1.18), encoded by non:NOS3756_01140 or hoh:Hoch_1299 or cfar:CI104_17645 or hsi:BOX17_13615 or cama:F384_06540 or sjp:SJA_C1-19860 or thk:CCZ27_17720 or cro:ROD_34491 or mln:A9174_03935 or fes:HER31_12550 or mrm:A7982_02346 or cthe:Chro_0852 or caf:AL524_18405.
- Chloroacetyl chloride + GSH ⇌ S-(2-Chloroacetyl)glutathione + H+ + Cl- in the cytosol. Chloroacetyl-Chloride:Glutathione S-Chloroacetyltransferase (EC 2.5.1.18), encoded by non:NOS3756_01140 or hoh:Hoch_1299 or cfar:CI104_17645 or hsi:BOX17_13615 or cama:F384_06540 or sjp:SJA_C1-19860 or thk:CCZ27_17720 or cro:ROD_34491 or mln:A9174_03935 or fes:HER31_12550 or mrm:A7982_02346 or cthe:Chro_0852 or caf:AL524_18405.
- 1-Nitronaphthalene-5,6-oxide + GSH ⇌ 1-Nitro-5-hydroxy-6-glutathionyl-5,6-dihydronaphthalene in the cytosol. 1-Nitro-5-Hydroxy-6-Glutathionyl-5,6-Dihydronaphthalene Glutathione-Lyase (Epoxide-Forming) (EC 2.5.1.18), encoded by non:NOS3756_01140 or hoh:Hoch_1299 or cfar:CI104_17645 or hsi:BOX17_13615 or cama:F384_06540 or sjp:SJA_C1-19860 or thk:CCZ27_17720 or cro:ROD_34491 or mln:A9174_03935 or fes:HER31_12550 or mrm:A7982_02346 or cthe:Chro_0852 or caf:AL524_18405.
- 1-Nitronaphthalene-7,8-oxide + GSH ⇌ 1-Nitro-7-hydroxy-8-glutathionyl-7,8-dihydronaphthalene in the cytosol. 1-Nitro-7-Hydroxy-8-Glutathionyl-7,8-Dihydronaphthalene Glutathione-Lyase (Epoxide-Forming) (EC 2.5.1.18), encoded by non:NOS3756_01140 or hoh:Hoch_1299 or cfar:CI104_17645 or hsi:BOX17_13615 or cama:F384_06540 or sjp:SJA_C1-19860 or thk:CCZ27_17720 or cro:ROD_34491 or mln:A9174_03935 or fes:HER31_12550 or mrm:A7982_02346 or cthe:Chro_0852 or caf:AL524_18405.
- Bromobenzene-2,3-oxide + GSH ⇌ 2,3-Dihydro-2-S-glutathionyl-3-hydroxy bromobenzene in the cytosol. 2,3-Dihydro-2-S-Glutathionyl-3-Hydroxy Bromobenzene Glutathione-Lyase (Epoxide-Forming) (EC 2.5.1.18), encoded by non:NOS3756_01140 or hoh:Hoch_1299 or cfar:CI104_17645 or hsi:BOX17_13615 or cama:F384_06540 or sjp:SJA_C1-19860 or thk:CCZ27_17720 or cro:ROD_34491 or mln:A9174_03935 or fes:HER31_12550 or mrm:A7982_02346 or cthe:Chro_0852 or caf:AL524_18405.
- Benzo[a]pyrene-cis-7,8-dihydrodiol + GSH ⇌ 7,8-Dihydro-7-hydroxy-8-S-glutathionyl-benzo[a]pyrene + H2O in the cytosol. 7,8-dihydro-7-hydroxy-8-S-glutathionyl-benzo[a]pyrene hydrolase (EC 2.5.1.18), encoded by non:NOS3756_01140 or hoh:Hoch_1299 or cfar:CI104_17645 or hsi:BOX17_13615 or cama:F384_06540 or sjp:SJA_C1-19860 or thk:CCZ27_17720 or cro:ROD_34491 or mln:A9174_03935 or fes:HER31_12550 or mrm:A7982_02346 or cthe:Chro_0852 or caf:AL524_18405.
- (1S,2R)-Naphthalene epoxide + GSH ⇌ (1S)-Hydroxy-(2S)-glutathionyl-1,2-dihydronaphthalene in the cytosol. (1S)-Hydroxy-(2S)-Glutathionyl-1,2-Dihydronaphthalene Glutathione-Lyase (Epoxide-Forming) (EC 2.5.1.18), encoded by non:NOS3756_01140 or hoh:Hoch_1299 or cfar:CI104_17645 or hsi:BOX17_13615 or cama:F384_06540 or sjp:SJA_C1-19860 or thk:CCZ27_17720 or cro:ROD_34491 or mln:A9174_03935 or fes:HER31_12550 or mrm:A7982_02346 or cthe:Chro_0852 or caf:AL524_18405.
- 2,2-Dichloroacetaldehyde + GSH ⇌ S-(2,2-Dichloro-1-hydroxy)ethyl glutathione in the cytosol. S-(2,2-Dichloro-1-Hydroxy)Ethyl-Glutathione 2,2-Dichloroacetaldehyde-Lyase (Glutathione-Forming) (EC 2.5.1.18), encoded by non:NOS3756_01140 or hoh:Hoch_1299 or cfar:CI104_17645 or hsi:BOX17_13615 or cama:F384_06540 or sjp:SJA_C1-19860 or thk:CCZ27_17720 or cro:ROD_34491 or mln:A9174_03935 or fes:HER31_12550 or mrm:A7982_02346 or cthe:Chro_0852 or caf:AL524_18405.
- Benzo[a]pyrene-4,5-oxide + GSH ⇌ 4,5-Dihydro-4-hydroxy-5-S-glutathionyl-benzo[a]pyrene in the cytosol. 4,5-Dihydro-4-Hydroxy-5-S-Glutathionyl-Benzo[A]Pyrene Glutathione-Lyase (Epoxide-Forming) (EC 2.5.1.18), encoded by non:NOS3756_01140 or hoh:Hoch_1299 or cfar:CI104_17645 or hsi:BOX17_13615 or cama:F384_06540 or sjp:SJA_C1-19860 or thk:CCZ27_17720 or cro:ROD_34491 or mln:A9174_03935 or fes:HER31_12550 or mrm:A7982_02346 or cthe:Chro_0852 or caf:AL524_18405.
- 2-Bromoacetaldehyde + GSH ⇌ HBr + S-(Formylmethyl)glutathione + H+ in the cytosol. 2-Bromoacetaldehyde:Glutathione S-(Formylmethyl)Transferase (EC 2.5.1.18), encoded by non:NOS3756_01140 or hoh:Hoch_1299 or cfar:CI104_17645 or hsi:BOX17_13615 or cama:F384_06540 or sjp:SJA_C1-19860 or thk:CCZ27_17720 or cro:ROD_34491 or mln:A9174_03935 or fes:HER31_12550 or mrm:A7982_02346 or cthe:Chro_0852 or caf:AL524_18405.
- 1,2-Dibromoethane + GSH ⇌ Glutathione episulfonium ion + H+ + 2 HBr in the cytosol. 1,2-Dibromoethane:Glutathione Ethylenetransferase (EC 2.5.1.18), encoded by non:NOS3756_01140 or hoh:Hoch_1299 or cfar:CI104_17645 or hsi:BOX17_13615 or cama:F384_06540 or sjp:SJA_C1-19860 or thk:CCZ27_17720 or cro:ROD_34491 or mln:A9174_03935 or fes:HER31_12550 or mrm:A7982_02346 or cthe:Chro_0852 or caf:AL524_18405.
- GSH + (1S,2R)-Naphthalene epoxide ⇌ (1R)-Glutathionyl-(2R)-hydroxy-1,2-dihydronaphthalene in the cytosol. (1R)-Glutathionyl-(2R)-Hydroxy-1,2-Dihydronaphthalene Glutathione-Lyase (Epoxide-Forming) (EC 2.5.1.18), encoded by non:NOS3756_01140 or hoh:Hoch_1299 or cfar:CI104_17645 or hsi:BOX17_13615 or cama:F384_06540 or sjp:SJA_C1-19860 or thk:CCZ27_17720 or cro:ROD_34491 or mln:A9174_03935 or fes:HER31_12550 or mrm:A7982_02346 or cthe:Chro_0852 or caf:AL524_18405.
- Bromobenzene-3,4-oxide + GSH ⇌ 3,4-Dihydro-3-hydroxy-4-S-glutathionyl bromobenzene in the cytosol. 3,4-Dihydro-3-Hydroxy-4-S-Glutathionyl Bromobenzene Glutathione-Lyase (Epoxide-Forming) (EC 2.5.1.18), encoded by non:NOS3756_01140 or hoh:Hoch_1299 or cfar:CI104_17645 or hsi:BOX17_13615 or cama:F384_06540 or sjp:SJA_C1-19860 or thk:CCZ27_17720 or cro:ROD_34491 or mln:A9174_03935 or fes:HER31_12550 or mrm:A7982_02346 or cthe:Chro_0852 or caf:AL524_18405.
- GSH + 1-Nitronaphthalene-5,6-oxide ⇌ 1-Nitro-5-glutathionyl-6-hydroxy-5,6-dihydronaphthalene in the cytosol. 1-Nitro-5-Glutathionyl-6-Hydroxy-5,6-Dihydronaphthalene Glutathione-Lyase (Epoxide-Forming) (EC 2.5.1.18), encoded by non:NOS3756_01140 or hoh:Hoch_1299 or cfar:CI104_17645 or hsi:BOX17_13615 or cama:F384_06540 or sjp:SJA_C1-19860 or thk:CCZ27_17720 or cro:ROD_34491 or mln:A9174_03935 or fes:HER31_12550 or mrm:A7982_02346 or cthe:Chro_0852 or caf:AL524_18405.
- (1R,2S)-Naphthalene epoxide + GSH ⇌ (1R)-Hydroxy-(2R)-glutathionyl-1,2-dihydronaphthalene in the cytosol. (1R)-Hydroxy-(2R)-Glutathionyl-1,2-Dihydronaphthalene Glutathione-Lyase (Epoxide-Forming) (EC 2.5.1.18), encoded by non:NOS3756_01140 or hoh:Hoch_1299 or cfar:CI104_17645 or hsi:BOX17_13615 or cama:F384_06540 or sjp:SJA_C1-19860 or thk:CCZ27_17720 or cro:ROD_34491 or mln:A9174_03935 or fes:HER31_12550 or mrm:A7982_02346 or cthe:Chro_0852 or caf:AL524_18405.
- GSH + 1-Nitronaphthalene-7,8-oxide ⇌ 1-Nitro-7-glutathionyl-8-hydroxy-7,8-dihydronaphthalene in the cytosol. 1-Nitro-7-Glutathionyl-8-Hydroxy-7,8-Dihydronaphthalene Glutathione-Lyase (Epoxide-Forming) (EC 2.5.1.18), encoded by non:NOS3756_01140 or hoh:Hoch_1299 or cfar:CI104_17645 or hsi:BOX17_13615 or cama:F384_06540 or sjp:SJA_C1-19860 or thk:CCZ27_17720 or cro:ROD_34491 or mln:A9174_03935 or fes:HER31_12550 or mrm:A7982_02346 or cthe:Chro_0852 or caf:AL524_18405.